# Glycolysis / Gluconeogenesis - Brevibacillus gelatini
KEGG pathway bgel00010
Organism: Brevibacillus gelatini (Prokaryotes > Bacteria > Bacilli > Brevibacillus)
Projected from a reference pathway through KEGG orthologs, so not all of it need apply to this organism.
Only part of this genome's gene assignments is listed here.
Class: Metabolism > Carbohydrate metabolism

Glycolysis is the process of converting glucose into pyruvate and generating small amounts of ATP (energy) and NADH (reducing power). It is a central pathway that produces important precursor metabolites: six-carbon compounds of glucose-6P and fructose-6P and three-carbon compounds of glycerone-P, glyceraldehyde-3P, glycerate-3P, phosphoenolpyruvate, and pyruvate. Acetyl-CoA, another important precursor metabolite, is produced by oxidative decarboxylation of pyruvate. When the enzyme genes of this pathway are examined in completely sequenced genomes, the reaction steps of three-carbon compounds from glycerone-P to pyruvate form a conserved core module, which is found in almost all organisms and which sometimes contains operon structures in bacterial genomes. Gluconeogenesis is a synthesis pathway of glucose from noncarbohydrate precursors. It is essentially a reversal of glycolysis with minor variations of alternative paths.

## Gluconeogenesis, oxaloacetate => fructose-6P (module M00003, complete in this genome)
(1) Oxaloacetate => Phosphoenolpyruvate. ATP + Oxaloacetate <=> ADP + Phosphoenolpyruvate + CO2 (R00341, EC 4.1.1.49). Catalysed by phosphoenolpyruvate carboxykinase (ATP): pckA (AAFJ72_17835).
(2) Phosphoenolpyruvate <=> 2-Phospho-D-glycerate. 2-Phospho-D-glycerate <=> Phosphoenolpyruvate + H2O (R00658, EC 4.2.1.11). Catalysed by enolase 1/2/3: eno (AAFJ72_19110).
(3) 2-Phospho-D-glycerate <=> 3-Phospho-D-glycerate (R01518, EC 5.4.2.12). Catalysed by 2,3-bisphosphoglycerate-independent phosphoglycerate mutase: gpmI (AAFJ72_19115).
(4) 3-Phospho-D-glycerate <=> 3-Phospho-D-glyceroyl phosphate. Reaction R01512.
(5) 3-Phospho-D-glyceroyl phosphate <=> D-Glyceraldehyde 3-phosphate. D-Glyceraldehyde 3-phosphate + Orthophosphate + NAD+ <=> 3-Phospho-D-glyceroyl phosphate + NADH + H+ (R01061, EC 1.2.1.12). Catalysed by glyceraldehyde 3-phosphate dehydrogenase (phosphorylating): gap (AAFJ72_19130).
(6) D-Glyceraldehyde 3-phosphate <=> Glycerone phosphate (R01015, EC 5.3.1.1). Catalysed by triosephosphate isomerase (TIM): tpiA (AAFJ72_19120).
(7) Glycerone phosphate + D-Glyceraldehyde 3-phosphate <=> D-Fructose 1,6-bisphosphate. D-Fructose 1,6-bisphosphate <=> Glycerone phosphate + D-Glyceraldehyde 3-phosphate (R01068, EC 4.1.2.13). Catalysed by fructose-bisphosphate aldolase, class II: fba (AAFJ72_20035).
(8) D-Fructose 1,6-bisphosphate => D-Fructose 6-phosphate. D-Fructose 1,6-bisphosphate + H2O <=> D-Fructose 6-phosphate + Orthophosphate (R00762, EC 3.1.3.11). Catalysed by fructose-1,6-bisphosphatase II: glpX (AAFJ72_17555), glpX (AAFJ72_20020).

## Pyruvate oxidation, pyruvate => acetyl-CoA (module M00307, complete in this genome)
(1) Pyruvate + Thiamin diphosphate => 2-(alpha-Hydroxyethyl)thiamine diphosphate. Pyruvate + Thiamin diphosphate <=> 2-(alpha-Hydroxyethyl)thiamine diphosphate + CO2 (R00014, EC 1.2.4.1). Catalysed by pyruvate dehydrogenase E1 component subunit alpha: pdhA (AAFJ72_11285), pdhA (AAFJ72_12190); pyruvate dehydrogenase E1 component subunit beta: AAFJ72_11280, AAFJ72_12185.
(2) 2-(alpha-Hydroxyethyl)thiamine diphosphate + Enzyme N6-(lipoyl)lysine <=> [Dihydrolipoyllysine-residue acetyltransferase] S-acetyldihydrolipoyllysine + Thiamin diphosphate (R03270, EC 1.2.4.1). Catalysed by pyruvate dehydrogenase E1 component subunit alpha: pdhA; pyruvate dehydrogenase E1 component subunit beta: AAFJ72_11280, AAFJ72_12185.
(3) [Dihydrolipoyllysine-residue acetyltransferase] S-acetyldihydrolipoyllysine <=> Acetyl-CoA + Enzyme N6-(dihydrolipoyl)lysine. Acetyl-CoA + Enzyme N6-(dihydrolipoyl)lysine <=> CoA + [Dihydrolipoyllysine-residue acetyltransferase] S-acetyldihydrolipoyllysine (R02569, EC 2.3.1.12). Catalysed by pyruvate dehydrogenase E2 component (dihydrolipoyllysine-residue acetyltransferase): AAFJ72_11275.
* Alternative to steps 1-3: Pyruvate => Acetyl-CoA. Pyruvate + CoA + NAD+ <=> Acetyl-CoA + CO2 + NADH + H+ (R00209, EC 1.2.1.104). Catalysed by pyruvate dehydrogenase E1 component subunit alpha: pdhA; pyruvate dehydrogenase E1 component subunit beta: AAFJ72_11280, AAFJ72_12185; dihydrolipoyl dehydrogenase: lpdA (AAFJ72_09585), lpdA (AAFJ72_11270), lpdA (AAFJ72_12175), lpdA (AAFJ72_21015); pyruvate dehydrogenase E2 component (dihydrolipoyllysine-residue acetyltransferase): AAFJ72_11275. Alternatively: 2 Reduced ferredoxin + Acetyl-CoA + CO2 + 2 H+ <=> 2 Oxidized ferredoxin + Pyruvate + CoA (R01196, EC 1.2.7.11). Catalysed by 2-oxoglutarate/2-oxoacid ferredoxin oxidoreductase subunit alpha: AAFJ72_12405; 2-oxoglutarate/2-oxoacid ferredoxin oxidoreductase subunit beta: AAFJ72_12400.
(4) Enzyme N6-(dihydrolipoyl)lysine <=> Enzyme N6-(lipoyl)lysine. Enzyme N6-(dihydrolipoyl)lysine + NAD+ <=> Enzyme N6-(lipoyl)lysine + NADH + H+ (R07618, EC 1.8.1.4). Catalysed by dihydrolipoyl dehydrogenase: lpdA.

## Glycolysis (Embden-Meyerhof pathway), glucose => pyruvate (module M00001, partly present)
(1) alpha-D-Glucose => alpha-D-Glucose 6-phosphate. Reaction R01786 or R02189 or R09085.
(2) alpha-D-Glucose 6-phosphate <=> D-Fructose 6-phosphate. Reaction R13199.
(3) D-Fructose 6-phosphate => D-Fructose 1,6-bisphosphate. ATP + D-Fructose 6-phosphate <=> ADP + D-Fructose 1,6-bisphosphate (R00756, EC 2.7.1.11). Catalysed by 6-phosphofructokinase 1: pfkA (AAFJ72_05770).
(4) D-Fructose 1,6-bisphosphate <=> Glycerone phosphate + D-Glyceraldehyde 3-phosphate. Reaction R01068 (fba), as in step 7 of module M00003.
(5) Glycerone phosphate <=> D-Glyceraldehyde 3-phosphate. Reaction R01015 (tpiA), as in step 6 of module M00003.
(6) D-Glyceraldehyde 3-phosphate <=> 3-Phospho-D-glyceroyl phosphate. Reaction R01061 (gap), as in step 5 of module M00003.
(7) 3-Phospho-D-glyceroyl phosphate <=> 3-Phospho-D-glycerate. Reaction R01512.
(8) 3-Phospho-D-glycerate <=> 2-Phospho-D-glycerate. Reaction R01518 (gpmI), as in step 3 of module M00003.
(9) 2-Phospho-D-glycerate <=> Phosphoenolpyruvate. Reaction R00658 (eno), as in step 2 of module M00003.
(10) Phosphoenolpyruvate => Pyruvate. ATP + Pyruvate <=> ADP + Phosphoenolpyruvate (R00200, EC 2.7.1.40). Catalysed by pyruvate kinase: pyk (AAFJ72_05775).

## Further reactions
* Acetaldehyde <=> Acetate. Acetaldehyde + NADP+ + H2O <=> Acetate + NADPH + H+ (R00711, EC 1.2.1.-). Catalysed by aldehyde dehydrogenase: adh (AAFJ72_20585).
* D-Glucose => alpha-D-Glucose 6-phosphate. Protein N(pi)-phospho-L-histidine + D-Glucose <=> Protein histidine + alpha-D-Glucose 6-phosphate (R02738, EC 2.7.1.199). Catalysed by sugar PTS system EIIA component: AAFJ72_00305.
* Salicin => Salicin 6-phosphate. Protein N(pi)-phospho-L-histidine + Salicin <=> Protein histidine + Salicin 6-phosphate (R04394, EC 2.7.1.-). Catalysed by sugar PTS system EIIA component: AAFJ72_00305.
* Arbutin => Arbutin 6-phosphate. Protein N(pi)-phospho-L-histidine + Arbutin <=> Protein histidine + Arbutin 6-phosphate (R05132, EC 2.7.1.-). Catalysed by sugar PTS system EIIA component: AAFJ72_00305.

## Modules complete in this genome
* Glycolysis, core module involving three-carbon compounds (M00002)
* Gluconeogenesis, oxaloacetate => fructose-6P (M00003)
* Pyruvate oxidation, pyruvate => acetyl-CoA (M00307)
